A KEGG organism pathway
Organism: Mycolicibacterium mageritense (Prokaryotes > Bacteria > Actinomycetota > Mycolicibacterium)
Projected from a reference pathway through KEGG orthologs, so not all of it need apply to this organism.

[Reaction sequence 1]
1) Propanoyl-CoA => (S)-Methylmalonyl-CoA. ATP + Propanoyl-CoA + HCO3- <=> ADP + Orthophosphate + (S)-Methylmalonyl-CoA (R01859, EC 6.4.1.3). Catalysed by acetyl-CoA/propionyl-CoA/long-chain acyl-CoA carboxylase, biotin carboxylase, biotin carboxyl carrier protein: MMAGJ_47200; acetyl-CoA/propionyl-CoA carboxylase carboxyl transferase subunit: MMAGJ_73580; propionyl-CoA/long-chain acyl-CoA carboxylase carboxyl transferase subunit: MMAGJ_47380; acyl-CoA carboxylase epsilon subunit: MMAGJ_47370.
2) (S)-Methylmalonyl-CoA => (R)-Methylmalonyl-CoA. (R)-Methylmalonyl-CoA <=> (S)-Methylmalonyl-CoA (R02765, EC 5.1.99.1). Catalysed by methylmalonyl-CoA/ethylmalonyl-CoA epimerase: mce (MMAGJ_01900).
3) (R)-Methylmalonyl-CoA <=> Succinyl-CoA (R00833, EC 5.4.99.2). Catalysed by methylmalonyl-CoA mutase: mutA (MMAGJ_61670), MMAGJ_61680; methylmalonyl-CoA mutase, N-terminal domain: MMAGJ_01490; methylmalonyl-CoA mutase, C-terminal domain: MMAGJ_01480.

[Reaction sequence 2 (genes listed for only part of it)]
1) Acetyl-CoA + Oxaloacetate <=> Citrate. Citrate + CoA <=> Acetyl-CoA + H2O + Oxaloacetate (R00351, EC 2.3.3.1, 2.3.3.5). Catalysed by citrate synthase: gltA (MMAGJ_11120), MMAGJ_11160; 2-methylcitrate synthase: gltA1 (MMAGJ_77610).
2) Citrate <=> cis-Aconitate. Citrate <=> cis-Aconitate + H2O (R01325, EC 4.2.1.3). Catalysed by aconitate hydratase A / 2-methylisocitrate dehydratase: acnA (MMAGJ_61530), MMAGJ_15350.
3) cis-Aconitate <=> Isocitrate. Isocitrate <=> cis-Aconitate + H2O (R01900, EC 4.2.1.3). Catalysed by aconitate hydratase A / 2-methylisocitrate dehydratase: acnA, MMAGJ_15350.
4) Isocitrate => Glyoxylate. Isocitrate <=> Succinate + Glyoxylate (R00479, EC 4.1.3.1). Catalysed by isocitrate/methylisocitrate lyase: aceA_1 (MMAGJ_37940), aceA_2 (MMAGJ_67280).
5) Acetyl-CoA + Glyoxylate <=> (S)-Malate. (S)-Malate + CoA <=> Acetyl-CoA + H2O + Glyoxylate (R00472, EC 2.3.3.9). Catalysed by malate synthase: glcB (MMAGJ_66700).
6) (S)-Malate <=> Oxaloacetate. Reaction R00342. No gene is listed for this step.

[Further reactions]
* Acetyl-CoA => Acetoacetyl-CoA. 2 Acetyl-CoA <=> CoA + Acetoacetyl-CoA (R00238, EC 2.3.1.16, 2.3.1.9). Catalysed by acetyl-CoA C-acetyltransferase: MMAGJ_01890, MMAGJ_06140, MMAGJ_08860, MMAGJ_11800, MMAGJ_16730, MMAGJ_18450, MMAGJ_34290, MMAGJ_34700, MMAGJ_35010, MMAGJ_48040, MMAGJ_51390, MMAGJ_51530, MMAGJ_66390.
* (R)-3-Hydroxybutanoyl-CoA => Crotonoyl-CoA. (R)-3-Hydroxybutanoyl-CoA <=> Crotonoyl-CoA + H2O (R03027, EC 4.2.1.55). Catalysed by 3-hydroxybutyryl-CoA dehydratase: MMAGJ_17030.
* (2S)-Ethylmalonyl-CoA <=> (2R)-Ethylmalonyl-CoA (R09979, EC 5.1.99.1). Catalysed by methylmalonyl-CoA/ethylmalonyl-CoA epimerase: mce.
* D-Ribulose 1,5-bisphosphate => 2-Phosphoglycolate + 3-Phospho-D-glycerate. D-Ribulose 1,5-bisphosphate + Oxygen <=> 3-Phospho-D-glycerate + 2-Phosphoglycolate (R03140, EC 4.1.1.39). Catalysed by ribulose-bisphosphate carboxylase large chain: cbbL (MMAGJ_36280); ribulose-bisphosphate carboxylase small chain: MMAGJ_36290.
* 2-Phosphoglycolate => Glycolate. 2-Phosphoglycolate + H2O <=> Glycolate + Orthophosphate (R01334, EC 3.1.3.18). Catalysed by phosphoglycolate phosphatase: MMAGJ_72830, MMAGJ_08680, MMAGJ_19150.
* Glycolate + Oxygen <=> Glyoxylate + Hydrogen peroxide (R00475, EC 1.1.3.15). Catalysed by glycolate dehydrogenase FAD-linked subunit: MMAGJ_03260, MMAGJ_18970.
* Hydrogen peroxide => Oxygen. 2 Hydrogen peroxide <=> Oxygen + 2 H2O (R00009, EC 1.11.1.6). Catalysed by catalase: MMAGJ_07670, MMAGJ_19360, MMAGJ_60700.
* Glycine => L-Serine. 5,10-Methylenetetrahydrofolate + Glycine + H2O <=> Tetrahydrofolate + L-Serine (R00945, EC 2.1.2.1). Catalysed by glycine hydroxymethyltransferase: glyA1 (MMAGJ_05870), glyA_1 (MMAGJ_05880), glyA2 (MMAGJ_13810), glyA_2 (MMAGJ_50930).
* Hydroxypyruvate => D-Glycerate. D-Glycerate + NAD+ <=> Hydroxypyruvate + NADH + H+ (R01388, EC 1.1.1.26). Catalysed by glyoxylate reductase: MMAGJ_50770.
* Glycine => Ammonia. Glycine + Tetrahydrofolate + NAD+ <=> 5,10-Methylenetetrahydrofolate + Ammonia + CO2 + NADH + H+ (R01221, EC 1.4.1.27). Catalysed by glycine cleavage system P protein (glycine dehydrogenase): gcvP_1 (MMAGJ_13840), gcvP_2 (MMAGJ_66720); dihydrolipoyl dehydrogenase: acoL (MMAGJ_10230), pdhD (MMAGJ_13780), acoD (MMAGJ_16410), MMAGJ_25270, lpdA (MMAGJ_37890); glycine cleavage system T protein (aminomethyltransferase): gcvT_2 (MMAGJ_72460), gcvT_1 (MMAGJ_13830); glycine cleavage system H protein: gcvH_1 (MMAGJ_13820), gcvH_2 (MMAGJ_66780).
* Glyoxylate => 2-Hydroxy-3-oxopropanoate. 2 Glyoxylate <=> 2-Hydroxy-3-oxopropanoate + CO2 (R00013, EC 4.1.1.47). Catalysed by tartronate-semialdehyde synthase: gcl (MMAGJ_63520).
* Oxalate => Formate. Oxalate <=> Formate + CO2 (R00522, EC 4.1.1.2). Catalysed by oxalate decarboxylase: MMAGJ_51750.
* Formate <=> CO2. Formate + NAD+ <=> H+ + CO2 + NADH (R00519, EC 1.17.1.9). Catalysed by formate dehydrogenase major subunit: MMAGJ_34490; formate dehydrogenase iron-sulfur subunit: MMAGJ_34500.
* Oxalyl-CoA => Formyl-CoA. Oxalyl-CoA <=> Formyl-CoA + CO2 (R01908, EC 4.1.1.8). Catalysed by oxalyl-CoA decarboxylase: MMAGJ_06460.
* 2-Oxoglutarate + Glyoxylate => 2-Hydroxy-3-oxoadipate. 2-Hydroxy-3-oxoadipate + CO2 <=> 2-Oxoglutarate + Glyoxylate (R00474, EC 2.2.1.5). Catalysed by multifunctional 2-oxoglutarate metabolism enzyme: kgd (MMAGJ_03510).
* Glycolate => Glyoxylate. Glycolate + Acceptor <=> Glyoxylate + Reduced acceptor (R00476, EC 1.1.99.14). Catalysed by glycolate dehydrogenase FAD-linked subunit: MMAGJ_03260, MMAGJ_18970.
* Glycolate <=> Glyoxylate. Glycolate + NAD+ <=> Glyoxylate + NADH + H+ (R00717, EC 1.1.1.26). Catalysed by glyoxylate reductase: MMAGJ_50770.
* L-Glutamate => L-Glutamine. ATP + L-Glutamate + Ammonia <=> ADP + Orthophosphate + L-Glutamine (R00253, EC 6.3.1.2). Catalysed by glutamine synthetase: glnA_3 (MMAGJ_72570), glnA_4 (MMAGJ_72630), glnT_2 (MMAGJ_73820), glnA_5 (MMAGJ_74420), glnN (MMAGJ_77090), glnA4 (MMAGJ_11050), MMAGJ_17390, MMAGJ_18330, glnA3 (MMAGJ_18560), MMAGJ_25980, glnT_1 (MMAGJ_31040), glnA_1 (MMAGJ_38940), MMAGJ_55920, glnA4-1 (MMAGJ_65790), glnA_2 (MMAGJ_65870), MMAGJ_70290, MMAGJ_70300.
* Hydroxypyruvate <=> 2-Hydroxy-3-oxopropanoate (R01394, EC 5.3.1.22). Catalysed by hydroxypyruvate isomerase: MMAGJ_76940, MMAGJ_36000, MMAGJ_63500.
* D-Glycerate <=> 2-Hydroxy-3-oxopropanoate. D-Glycerate + NAD+ <=> 2-Hydroxy-3-oxopropanoate + NADH + H+ (R01745, EC 1.1.1.60). Catalysed by 2-hydroxy-3-oxopropionate reductase: MMAGJ_63510.
* D-Glycerate <=> 2-Hydroxy-3-oxopropanoate. D-Glycerate + NADP+ <=> 2-Hydroxy-3-oxopropanoate + NADPH + H+ (R01747, EC 1.1.1.60). Catalysed by 2-hydroxy-3-oxopropionate reductase: MMAGJ_63510.
* D-Glycerate => 2-Phospho-D-glycerate. D-Glycerate + ATP <=> 2-Phospho-D-glycerate + ADP (R08572, EC 2.7.1.165). Catalysed by glycerate 2-kinase: MMAGJ_55320, glxK (MMAGJ_63530).
* Acetate => Acetyl-CoA. ATP + Acetate + CoA <=> AMP + Diphosphate + Acetyl-CoA (R00235, EC 6.2.1.1). Catalysed by acetyl-CoA synthetase: MMAGJ_10780, MMAGJ_31980.
* 4-Hydroxy-2-oxoglutarate <=> Pyruvate + Glyoxylate (R00470, EC 4.1.3.42). Catalysed by 2-dehydro-3-deoxyphosphogluconate aldolase / (4S)-4-hydroxy-2-oxoglutarate aldolase: eda_1 (MMAGJ_19040), eda_2 (MMAGJ_69910).
* N-Formylderivatives => Formate. Formamide + H2O <=> Formate + Ammonia (R00524, EC 3.5.1.49). Catalysed by formamidase: MMAGJ_74490, MMAGJ_20370.
* N-Formylderivatives => Formate. 10-Formyltetrahydrofolate + H2O <=> Formate + Tetrahydrofolate (R00944, EC 3.5.1.10). Catalysed by formyltetrahydrofolate deformylase: purU_1 (MMAGJ_50960), purU_2 (MMAGJ_51340).
* meso-Tartaric acid <=> 2-Hydroxy-3-oxosuccinate. meso-Tartaric acid + NAD+ <=> 2-Hydroxy-3-oxosuccinate + NADH + H+ (R02545, EC 1.1.1.93). Catalysed by tartrate dehydrogenase/decarboxylase / D-malate dehydrogenase: MMAGJ_09440.
* (R,R)-Tartaric acid <=> 2-Hydroxy-3-oxosuccinate. (R,R)-Tartaric acid + NAD+ <=> 2-Hydroxy-3-oxosuccinate + NADH + H+ (R06180, EC 1.1.1.93). Catalysed by tartrate dehydrogenase/decarboxylase / D-malate dehydrogenase: MMAGJ_09440.

[Compounds on the reference map, across all species]
Oxygen; CO2; Ammonia; Pyruvate; Acetyl-CoA; L-Glutamate; 2-Oxoglutarate; Hydrogen peroxide; Acetate; Oxaloacetate; Glycine; Succinate; Glyoxylate; Formate; L-Glutamine; L-Serine; Succinyl-CoA; Propanoyl-CoA; Glycerone phosphate; Butanoyl-CoA; (S)-Malate; Citrate; Glycolate; Hydroxypyruvate; 3-Phospho-D-glycerate; Oxalate; D-Glycerate; Glycolaldehyde; Isocitrate; Oxalyl-CoA; Acetoacetyl-CoA; cis-Aconitate; meso-Tartaric acid; 2-Phospho-D-glycerate; (S)-Methylmalonyl-CoA; Formyl-CoA; Crotonoyl-CoA; Pentanoyl-CoA; (R,R)-Tartaric acid; Dihydroxyfumarate; 2-Phosphoglycolate; 4-Hydroxy-2-oxoglutarate; 2-Hydroxy-3-oxopropanoate; D-Ribulose 1,5-bisphosphate; (R)-Methylmalonyl-CoA; Ethylene glycol; Mesaconate; 3-Ethylmalate; 3-Oxalomalate; 3-Propylmalate; Formyl phosphate; 2-Hydroxy-3-oxoadipate; 2-Hydroxy-3-oxosuccinate; trans-2,3-Epoxysuccinate; (R)-3-Hydroxybutanoyl-CoA; L-threo-3-Methylaspartate; L-Malyl-CoA; L-erythro-3-Methylmalyl-CoA; 2-Methylfumaryl-CoA; N-Formylderivatives; (2S)-Ethylmalonyl-CoA; (2S)-Methylsuccinyl-CoA; (2R)-Ethylmalonyl-CoA; D-Ribulose 1-phosphate

This pathway is Glyoxylate and dicarboxylate metabolism - Mycolicibacterium mageritense.
KEGG pathway mmat00630
Class: Metabolism > Carbohydrate metabolism

[Modules complete in this genome]
* Propanoyl-CoA metabolism, propanoyl-CoA => succinyl-CoA (M00741)
* Glycine cleavage system (M00621)

[Related pathways]
* Glycolysis / Gluconeogenesis; Citrate cycle (TCA cycle); Pentose phosphate pathway; Ascorbate and aldarate metabolism; Fatty acid degradation; Purine metabolism; Alanine, aspartate and glutamate metabolism; Glycine, serine and threonine metabolism; Pyruvate metabolism; Carbon fixation by Calvin cycle; Vitamin B6 metabolism; Nitrogen metabolism
